Organism: Spartinivicinus ruber S2-4-1H, genome GCF_011009015.1 (Gammaproteobacteria); 9 of 9 orthologous groups of one pathway present.

- NadB, Aspartate oxidase (COG0029; EC 1.4.3.16): G4Y78_RS22060 (WP_163835053.1, 536 aa)
- NadA, Quinolinate synthase (COG0379; EC 2.5.1.72): G4Y78_RS10550 (WP_163832988.1, 353 aa)
- NadC, Nicotinate-nucleotide pyrophosphorylase (COG0157; EC 2.4.2.19): G4Y78_RS08475 (WP_163832608.1, 282 aa)
- PncB, Nicotinate phosphoribosyltransferase (COG1488; EC 6.3.4.21): G4Y78_RS08990 (WP_163832702.1, 396 aa)
- NadD, Nicotinate mononucleotide adenylyltransferase (COG1057; EC 2.7.7.18): G4Y78_RS27490 (WP_163836134.1, 193 aa)
- NadE, NAD+ synthase (COG0171; EC 6.3.1.5): G4Y78_RS22470 (WP_163835131.1, 540 aa)
- NadR, Nicotinamide mononucleotide adenylyltransferase (COG1056; EC 2.7.7.1): G4Y78_RS09585 (WP_163832808.1, 340 aa)
- PncC, Nicotinamide mononucleotide deamidase (COG1546; EC 3.5.1.42): G4Y78_RS21660 (WP_163834980.1, 162 aa)
- NadR3, Ribosylnicotinamide kinase (COG3172; EC 2.7.1.22): G4Y78_RS09585 (WP_163832808.1, 340 aa), G4Y78_RS22720 (WP_163835177.1, 331 aa)

Pathway or system: NAD biosynthesis.
